Lachnospira eligens ATCC 27750
==============================

Carbohydrate-active enzymes of this genome, by CAZy family (locus or protein name [GenBank protein]).
Taxonomy ID: 515620
Lineage: cellular organisms; Bacteria; Bacillati; Bacillota; Clostridia; Lachnospirales; Lachnospiraceae; Lachnospira; Lachnospira eligens
Glycoside Hydrolases (GH) in 31 proteins; GlycosylTransferases (GT) in 38 proteins; Polysaccharide Lyases (PL) in 7 proteins; Carbohydrate Esterases (CE) in 7 proteins; Carbohydrate-Binding Modules (CBM) in 12 proteins

GH1 (1): EUBELI_20533 [ACR73677.1]
GH2 (2): EUBELI_01848 [ACR72837.1]; β-glucuronidase (EeGUS (L1); UidA; EUBELI_20590) [ACR73734.1]
GH13 (1): EUBELI_01193 [ACR72192.1]
GH18 (1): EUBELI_01943 [ACR72932.1]
GH23 (2): EUBELI_00948 [ACR71949.1]; EUBELI_10044 [ACR73094.1]
GH25 (5): EUBELI_00146 [ACR71182.1]; EUBELI_00147 [ACR71183.1]; EUBELI_01990 [ACR72973.1]; EUBELI_20381 [ACR73526.1]; EUBELI_01316 [ACR72312.1]
GH28 (3): EUBELI_01594 [ACR72585.1]; EUBELI_01880 [ACR72869.1]; EUBELI_00449 [ACR71465.1]
GH43+CBM91 (3): EUBELI_00980 [ACR71981.1]; EUBELI_01566 [ACR72558.1]; EUBELI_01657 [ACR72648.1]
GH73 (1): EUBELI_00558 [ACR71571.1]
GH77 (1): EUBELI_00367 [ACR71403.1]
GH94 (1): EUBELI_20532 [ACR73676.1]
GH95 (1): EUBELI_20577 [ACR73721.1]
GH105 (2): EUBELI_00669 [ACR71682.1]; EUBELI_20226 [ACR73371.1]
GH190 (1): EUBELI_01266 [ACR72263.1]
GT2 (14): EUBELI_00081 [ACR71118.1]; EUBELI_00102 [ACR71139.1]; EUBELI_00133 [ACR71169.1]; EUBELI_00145 [ACR71181.1]; EUBELI_00150 [ACR71186.1]; EUBELI_00527 [ACR71540.1]; EUBELI_00560 [ACR71573.1]; EUBELI_00626 [ACR71639.1]; EUBELI_00685 [ACR71698.1]; EUBELI_20317 [ACR73462.1]; EUBELI_20447 [ACR73592.1]; EUBELI_00250 [ACR71286.1]; EUBELI_20314 [ACR73459.1]; EUBELI_00096 [ACR71133.1]
GT2+GT2 (1): EUBELI_00095 [ACR71132.1]
GT4 (5): EUBELI_00127 [ACR71163.1]; EUBELI_00251 [ACR71287.1]; EUBELI_00089 [ACR71126.1]; EUBELI_00090 [ACR71127.1]; EUBELI_00263 [ACR71299.1]
GT5 (1): EUBELI_01075 [ACR72075.1]
GT8+GT8 (1): EUBELI_01469 [ACR72462.1]
GT28 (1): EUBELI_00052 [ACR71089.1]
GT32 (1): EUBELI_00257 [ACR71293.1]
GT35 (2): EUBELI_01712 [ACR72703.1]; EUBELI_00043 [ACR71080.1]
GT51 (2): EUBELI_01923 [ACR72912.1]; EUBELI_01600 [ACR72591.1]
GT111 (2): EUBELI_00126 [ACR71162.1]; EUBELI_01427 [ACR72420.1]
GT113 (1): EUBELI_00129 (fragment) [ACR71165.1]
GT119 (3): EUBELI_00731 [ACR71739.1]; EUBELI_01003 [ACR72004.1]; EUBELI_00946 [ACR71947.1]
GT121 (1): EUBELI_00787 [ACR71795.1]
GT122 (1): EUBELI_20315 [ACR73460.1]
GT125 (1): EUBELI_00130 [ACR71166.1]
GTnc (1): EUBELI_00098 [ACR71135.1]
PL1+CBM77 (1): EUBELI_00125 [ACR71161.1]
PL1+PL9+CBM107 (2): EUBELI_01249 [ACR72246.1]; EUBELI_01250 [ACR72247.1]
PL9 (2): EUBELI_00122 [ACR71158.1]; EUBELI_01735 [ACR72725.1]
CE4 (2): EUBELI_00429 [ACR71445.1]; EUBELI_20431 [ACR73576.1]
CE8 (2): EUBELI_01174 [ACR72174.1]; EUBELI_01237 [ACR72234.1]
CE9 (1): EUBELI_20080 [ACR73227.1]
CE12 (2): EUBELI_00441 [ACR71457.1]; EUBELI_01414 [ACR72407.1]
CBM2+GH5 (1): EUBELI_20587 [ACR73731.1]
CBM34+GH13 (1): EUBELI_01867 [ACR72856.1]
CBM48+GH13 (4): EUBELI_00768 [ACR71776.1]; EUBELI_02045 [ACR73026.1]; EUBELI_01311 [ACR72308.1]; EUBELI_20117 [ACR73263.1]